A KEGG organism pathway
Organism: Bipolaris zeicola (Eukaryotes > Fungi > Ascomycetes > Dothideomycetes)
Derived from the reference map by orthology, which does not show that the pathway is active here.

## Reaction sequence 1 (genes listed for only part of it)
(1) Glycine + NAD+ => ADP-5-ethyl-4-methylthiazole-2-carboxylate. NAD+ + Glycine + [Protein]-L-cysteine <=> ADP-5-ethyl-4-methylthiazole-2-carboxylate + Nicotinamide + [Protein]-dehydroalanine + 3 H2O (R10685, EC 2.4.2.60). Catalysed by cysteine-dependent adenosine diphosphate thiazole synthase: COCCADRAFT_27023.
(2) ADP-5-ethyl-4-methylthiazole-2-carboxylate => 2-(2-Carboxy-4-methylthiazol-5-yl)ethyl phosphate. Reaction R10711. No gene is listed for this step.
(3) New starting compound: Pyridoxal phosphate => 4-Amino-2-methyl-5-(phosphooxymethyl)pyrimidine. Pyridoxal phosphate + L-Histidine <=> 4-Amino-2-methyl-5-(phosphooxymethyl)pyrimidine (R10686). Catalysed by pyrimidine precursor biosynthesis enzyme: COCCADRAFT_38030.
(4) 4-Amino-2-methyl-5-(phosphooxymethyl)pyrimidine => 4-Amino-5-hydroxymethyl-2-methylpyrimidine diphosphate. Reaction R04509. No gene is listed for this step.
(5) 4-Amino-5-hydroxymethyl-2-methylpyrimidine diphosphate + 2-(2-Carboxy-4-methylthiazol-5-yl)ethyl phosphate => Thiamin monophosphate. 4-Amino-5-hydroxymethyl-2-methylpyrimidine diphosphate + 2-(2-Carboxy-4-methylthiazol-5-yl)ethyl phosphate <=> Thiamin monophosphate + Diphosphate + CO2 (R10712, EC 2.5.1.3). Catalysed by thiamine-phosphate diphosphorylase / hydroxyethylthiazole kinase: COCCADRAFT_6682.
(6) Thiamin monophosphate => Thiamine. Thiamin monophosphate + H2O <=> Thiamine + Orthophosphate (R02135, EC 3.1.3.1, 3.1.3.100, 3.1.3.2). Catalysed by alkaline phosphatase: COCCADRAFT_3820, COCCADRAFT_98739; acid phosphatase: COCCADRAFT_10388, COCCADRAFT_3878, COCCADRAFT_81333, COCCADRAFT_84975, COCCADRAFT_96812; low molecular weight phosphotyrosine protein phosphatase: COCCADRAFT_27976; thiamine phosphate phosphatase / amino-HMP aminohydrolase: COCCADRAFT_96683.
(7) Thiamine => Thiamin diphosphate. ATP + Thiamine <=> AMP + Thiamin diphosphate (R00619, EC 2.7.6.2). Catalysed by thiamine pyrophosphokinase: COCCADRAFT_107545.

## Further reactions
5-(2-Hydroxyethyl)-4-methylthiazole => 4-Methyl-5-(2-phosphooxyethyl)thiazole. ATP + 5-(2-Hydroxyethyl)-4-methylthiazole <=> ADP + 4-Methyl-5-(2-phosphooxyethyl)thiazole (R04448, EC 2.7.1.50). Catalysed by thiamine-phosphate diphosphorylase / hydroxyethylthiazole kinase: COCCADRAFT_6682.
4-Amino-5-hydroxymethyl-2-methylpyrimidine diphosphate + 4-Methyl-5-(2-phosphooxyethyl)thiazole => Thiamin monophosphate. 4-Amino-5-hydroxymethyl-2-methylpyrimidine diphosphate + 4-Methyl-5-(2-phosphooxyethyl)thiazole <=> Diphosphate + Thiamin monophosphate (R03223, EC 2.5.1.3). Catalysed by thiamine-phosphate diphosphorylase / hydroxyethylthiazole kinase: COCCADRAFT_6682.
Thiamin triphosphate => Thiamin diphosphate. Thiamin triphosphate + H2O <=> Thiamin diphosphate + Orthophosphate (R00618, EC 3.6.1.28). Catalysed by thiamine-triphosphatase: COCCADRAFT_112097.
Thiamin diphosphate => Thiamin triphosphate. Thiamin diphosphate + ADP <=> Thiamin triphosphate + AMP (R11319, EC 2.7.4.3). Catalysed by adenylate kinase: COCCADRAFT_94660.
4-Amino-5-aminomethyl-2-methylpyrimidine => 4-Amino-5-hydroxymethyl-2-methylpyrimidine. 4-Amino-5-aminomethyl-2-methylpyrimidine + H2O <=> 4-Amino-5-hydroxymethyl-2-methylpyrimidine + Ammonia (R09993, EC 3.5.99.-). Catalysed by thiamine phosphate phosphatase / amino-HMP aminohydrolase: COCCADRAFT_96683.
[Enzyme]-cysteine + L-Cysteine => [Enzyme]-S-sulfanylcysteine. [Enzyme]-cysteine + L-Cysteine <=> [Enzyme]-S-sulfanylcysteine + L-Alanine (R07460, EC 2.8.1.7). Catalysed by cysteine desulfurase: COCCADRAFT_92874.

Name of this pathway: Thiamine metabolism - Bipolaris zeicola
KEGG pathway bze00730
Class: Metabolism > Metabolism of cofactors and vitamins
